Organism: Laccaria amethystina LaAM-08-1. Proteins placed by automatic annotation (unreviewed entries).

Sub-pathway: thiamine diphosphate from thiamine
Step 1 of 1: thiamine diphosphokinase (EC 2.7.6.2). Genes: K443DRAFT_126918 (A0A0C9YIK3)
  thiamine + ATP = thiamine diphosphate + AMP + H(+) [RHEA:11576]

Sub-pathway: thiamine phosphate from 4-amino-2-methyl-5-diphosphomethylpyrimidine and 4-methyl-5-(2-phosphoethyl)-thiazole
Step 1 of 1: thiamine phosphate synthase (EC 2.5.1.3); hydroxyethylthiazole kinase (EC 2.7.1.50). Genes: K443DRAFT_671051 (A0A0C9XXL2)
  2-(2-carboxy-4-methylthiazol-5-yl)ethyl phosphate + 4-amino-2-methyl-5-(diphosphooxymethyl)pyrimidine + 2 H(+) = thiamine phosphate + CO2 + diphosphate [RHEA:47848]
  2-[(2R,5Z)-2-carboxy-4-methylthiazol-5(2H)-ylidene]ethyl phosphate + 4-amino-2-methyl-5-(diphosphooxymethyl)pyrimidine + 2 H(+) = thiamine phosphate + CO2 + diphosphate [RHEA:47844]
  4-methyl-5-(2-phosphooxyethyl)-thiazole + 4-amino-2-methyl-5-(diphosphooxymethyl)pyrimidine + H(+) = thiamine phosphate + diphosphate [RHEA:22328]
  5-(2-hydroxyethyl)-4-methylthiazole + ATP = 4-methyl-5-(2-phosphooxyethyl)-thiazole + ADP + H(+) [RHEA:24212]

Pathway: thiamine diphosphate biosynthesis (cofactor biosynthesis) in Laccaria amethystina LaAM-08-1.
